Pyridoxal phosphate biosynthesis in Legionella micdadei ATCC 33218

Genome GCF_000953635.1 (Gammaproteobacteria); 4 of 8 orthologous groups present.

- PdxB, 4-phosphoerythronate dehydrogenase (COG1052; EC 1.1.1.290): LMI_RS01280 (WP_045098190.1, 401 aa), LMI_RS12510 (WP_052679572.1, 320 aa)
- pdxA, 4-hydroxy-L-threonine phosphate dehydrogenase PdxA (COG1995; EC 1.1.1.262): LMI_RS13370 (WP_045100233.1, 325 aa)
- pdxJ, Pyridoxine 5'-phosphate synthase PdxJ (COG0854; EC 2.6.99.2): LMI_RS05630 (WP_045098923.1, 248 aa)
- pdxH, Pyridoxine/pyridoxamine 5'-phosphate oxidase (COG0259; EC 1.4.3.5): LMI_RS01370 (WP_045098207.1, 215 aa), LMI_RS07560 (WP_256324290.1, 196 aa)
Not found in this genome: dxs (COG1154), pdxK (COG2240), SNZ1 (COG0214), SNZ2 (COG0311)
